A KEGG organism pathway
Organism: Thermodesulfovibrio autotrophicus (Prokaryotes > Bacteria > Nitrospirota > Thermodesulfovibrio)
Projected from a reference pathway through KEGG orthologs, so not all of it need apply to this organism.

Reaction sequence 1:
Step 1: Sulfate <=> Adenylyl sulfate. ATP + Sulfate <=> Diphosphate + Adenylyl sulfate (R00529, EC 2.7.7.4). Catalysed by sulfate adenylyltransferase: sat (V4D30_05910).
Step 2: Adenylyl sulfate <=> Sulfite. AMP + Sulfite + FAD <=> Adenylyl sulfate + FADH2 (R08553, EC 1.8.99.2). Catalysed by adenylylsulfate reductase, subunit A: aprA (V4D30_05895); adenylylsulfate reductase, subunit B: aprB (V4D30_05900).
Step 3: Sulfite <=> Protein-trisulfide. Protein-trisulfide + NAD+ + 3 H2O <=> Protein dithiol + Sulfite + NADH + H+ (R00861, EC 1.8.1.22). Catalysed by dissimilatory sulfite reductase alpha subunit: V4D30_08560; dissimilatory sulfite reductase beta subunit: dsrB (V4D30_08565).
Step 4: Protein-trisulfide <=> Hydrogen sulfide. Hydrogen sulfide + Protein dithiol + 2 p-Benzoquinone <=> Protein-trisulfide + 2 Hydroquinone (R13227, EC 1.8.5.10). Catalysed by [DsrC]-trisulfide reductase subunit M: dsrM (V4D30_08090); [DsrC]-trisulfide reductase subunit K: V4D30_08085; [DsrC]-trisulfide reductase subunit J: dsrJ (V4D30_08080); [DsrC]-trisulfide reductase subunit O: V4D30_08075; [DsrC]-trisulfide reductase subunit P: nrfD (V4D30_08070).

Further reactions:
* 3'-Phosphoadenylyl sulfate => Adenylyl sulfate. 3'-Phosphoadenylyl sulfate + H2O <=> Adenylyl sulfate + Orthophosphate (R00508, EC 3.1.3.7). Catalysed by bifunctional oligoribonuclease and PAP phosphatase NrnA: V4D30_07260.
* Polysulfide => Polysulfide + Hydrogen sulfide. Hydrogen + Polysulfide(n) <=> Hydrogen sulfide + Polysulfide(n-1) (R10390, EC 1.12.98.4). Catalysed by sulfhydrogenase subunit beta (sulfur reductase): V4D30_05980.
* Thiosulfate <=> Hydrogen sulfide + Sulfite. Thiosulfate + Menaquinol <=> Sulfite + Hydrogen sulfide + Menaquinone (R10149, EC 1.8.5.5). Catalysed by thiosulfate reductase / polysulfide reductase chain A: V4D30_02210, V4D30_02810.
* Trithionate + HO- + NAD+ + 2 H2O <=> 3 HSO3- + NADH + H+ (R00295, EC 1.8.1.22). Catalysed by dissimilatory sulfite reductase alpha subunit: V4D30_08560; dissimilatory sulfite reductase beta subunit: dsrB.

This pathway is Sulfur metabolism - Thermodesulfovibrio autotrophicus.
KEGG pathway taut00920
Class: Metabolism > Energy metabolism

Sulfur is an essential element for life and the metabolism of organic sulfur compounds plays an important role in the global sulfur cycle. Sulfur occurs in various oxidation states ranging from +6 in sulfate to -2 in sulfide (H2S). Sulfate reduction can occur in both an energy consuming assimilatory pathway and an energy producing dissimilatory pathway. The assimilatory pathway, which is found in a wide range of organisms, produces reduced sulfur compounds for the biosynthesis of S-containing amino acids and does not lead to direct excretion of sulfide. In the dissimilatory pathway, which is restricted to obligatory anaerobic bacterial and archaeal lineages, sulfate (or sulfur) is the terminal electron acceptor of the respiratory chain producing large quantities of inorganic sulfide. Both pathways start from the activation of sulfate by reaction with ATP to form adenylyl sulfate (APS). In the assimilatory pathway APS is converted to 3'-phosphoadenylyl sulfate (PAPS) and then reduced to sulfite, and sulfite is further reduced to sulfide by the assimilatory sulfite reductase. In the dissimilatory pathway APS is directly reduced to sulfite, and sulfite is further reduced to sulfide by the dissimilatory sulfite reductase. The capacity for oxidation of sulfur is quite widespread among bacteria and archaea, comprising phototrophs and chemolithoautotrophs. The SOX (sulfur-oxidation) system is a well-known sulfur oxidation pathway and is found in both photosynthetic and non-photosynthetic sulfur-oxidizing bacteria. Green sulfur bacteria and purple sulfur bacteria carry out anoxygenic photosynthesis with reduced sulfur compounds such as sulfide and elemental sulfur, as well as thiosulfate (in some species with the SOX system), as the electron donor for photoautotrophic growth. In some chemolithoautotrophic sulfur oxidizers (such as Thiobacillus denitrificans), it has been suggested that dissimilatory sulfur reduction enzymes operate in the reverse direction, forming a sulfur oxidation pathway from sulfite to APS and then to sulfate.

Modules complete in this genome:
* Dissimilatory sulfate reduction, sulfate => H2S (M00596)
